Organism: Vagococcus vulneris. Proteins placed by automatic annotation (unreviewed entries).

Sub-pathway: S-adenosyl-L-methionine from L-methionine
Step 1 of 1: methionine adenosyltransferase (EC 2.5.1.6). Genes: metK (CBF37_09685, A0A429ZUJ1)
  L-methionine + ATP + H2O = S-adenosyl-L-methionine + phosphate + diphosphate [RHEA:21080]

Pathway: S-adenosyl-L-methionine biosynthesis (amino-acid biosynthesis) in Vagococcus vulneris.
